Chemical carcinogenesis - reactive oxygen species - Meriones unguiculatus (Mongolian gerbil)
KEGG pathway mun05208
Organism: Meriones unguiculatus (Mongolian gerbil) (Eukaryotes > Animals > Mammals > Rodents)
Projected from a reference pathway through KEGG orthologs, so not all of it need apply to this organism.
Class: Human Diseases > Cancer: overview

Interactions and regulation (reference wiring, genes placed by orthology):
* Methanearsonous acid inhibits Sdha group (Sdha, Sdhb, Sdhc, Sdhd, 110565511 [SDHB]) and COX3 group (COX3, COX1, COX2, Cox7a2l, 110550097 [COX4], 110551144 [COX4], 110558544 [COX5A], 110544616 [COX5B], 110545438 [COX5B], 110553739 [COX6A], 110551006 [COX6B], 110561068 [COX6B], 110549789 [COX6C], 110563852 [COX6C], 110551767 [COX7A], 110562708 [COX7A], 110541746 [COX7B], 110541909 [COX7B], 110543482 [COX7B], 110565114 [COX7B], 132647959 [COX7B], 110540133 [COX7C], 110546301 [COX8], 110551609 [COX8], 110553885 [COX8], 110562020 [COX8]).
* Dimethylarsinous acid inhibits Sdha group.
* Cadmium inhibits CYTB group (CYTB, 110558163 [UQCRFS1], 110562123 [CYC1], 110565565 [QCR1], 110547840 [QCR2], 110563073 [QCR6], 110541587 [QCR7], 110566245 [QCR7], 110548775 [QCR8], 110561759 [QCR8], 110546118 [QCR9], 110551313 [QCR10], 132652984 [QCR10]).
* Cadmium indirectly represses expression of Sod1/110540936 [SOD1]/110546715 [SOD1].
* DDT indirectly inhibits Sod1/110540936 [SOD1]/110546715 [SOD1].
* Lead inhibits Sod1/110540936 [SOD1]/110546715 [SOD1] and Cat.
* Benzo[a]pyrene activates Ahr.
* Ahr induces expression of 110558545 [CYP1A1] and 110547086 [CYP1B1].
* 2,3,7,8-Tetrachlorodibenzodioxin activates Ahr.
* 2,2',4,4'-Tetrabromodiphenyl ether indirectly induces expression of the complex of Nox4 + 110545249 [CYBA].
* The complex of Nox4 + 110545249 [CYBA] activates Superoxide.
* 4-(N-Nitrosomethylamino)-1-(3-pyridyl)-1-butanone indirectly induces expression of the complex of 110545249 [CYBA] + Ncf1 + Ncf2 + Nox1.
* The complex of 110545249 [CYBA] + Ncf1 + Ncf2 + Nox1 activates Superoxide.
* Egf activates Egfr.
* Egfr activates Grb2 and Pik3r2 group (Pik3r2, Pik3r1, Pik3r3, Pik3cb, Pik3ca, Pik3cd).
* Grb2 activates Sos1/Sos2.
* Sos1/Sos2 activates Hras group (Hras, Kras, Nras, 110544642 [NRAS]).
* Hras group activates Braf/Raf1/Araf and Mapk14 group (Mapk14, Mapk13, Mapk12, Mapk11).
* Braf/Raf1/Araf activates Map2k1/Map2k2 by phosphorylation.
* Map2k1/Map2k2 activates Mapk3/Mapk1 by phosphorylation.
* Mapk3/Mapk1 activates Jun/Fos.
* Mapk14 group activates Jun/Fos.
* Pik3r2 group activates Rac1.
* Pik3r2 group activates Phosphatidylinositol-3,4,5-trisphosphate.
* Rac1 activates the complex of 110545249 [CYBA] + Ncf1 + Ncf2 + Nox1.
* Phosphatidylinositol-3,4,5-trisphosphate inhibits Pten by dephosphorylation.
* Phosphatidylinositol-3,4,5-trisphosphate activates Akt2/Akt1/Akt3 and Pdpk1.
* Akt2/Akt1/Akt3 inhibits Foxo3 and Bad by phosphorylation.
* Pdpk1 activates Akt2/Akt1/Akt3 by phosphorylation.
* Hgf activates Met.
* Met activates Pik3r2 group and Grb2.
* Benzo[a]pyrene indirectly induces expression of the complex of 110545249 [CYBA] + Ncf1 + Ncf2 + Nox1.
* Reactive oxygen species inhibits Pten, Ptpn1, Ptprj/Acp1/Ptpn11 and Keap1.
* Reactive oxygen species activates Map3k5, Chuk group (Chuk, Ikbkb, Ikbkg, 110544653 [IKBKA]), Pld1/Pld2, Map3k14 and Hif1a.
* Map3k5 activates Map2k4/Map2k7 and Mapk14 group.
* Map2k4/Map2k7 activates Mapk8/Mapk9/Mapk10 by phosphorylation.
* Mapk8/Mapk9/Mapk10 activates Jun/Fos.
* Ptpn1 inhibits Met by dephosphorylation.
* Ptprj/Acp1/Ptpn11 inhibits Src and Ptk2.
* Src activates Abl1/Abl2.
* Src activates Prkcd by phosphorylation.
* Prkcd activates Prkd1/Prkd3/Prkd2 by phosphorylation.
* Prkd1/Prkd3/Prkd2 activates Chuk group.
* Chuk group phosphorylates Nfkbia.
* Abl1/Abl2 activates Prkd1/Prkd3/Prkd2 by phosphorylation.
* Map3k14 activates Rela/Nfkb1.
* Pld1/Pld2 activates Prkd1/Prkd3/Prkd2.
* Keap1 inhibits Nfe2l2.
* Nfe2l2 induces expression of Nqo1, Hmox1/110544368 [HMOX1] and Akr1a1 group (Akr1a1, 110539888 [AKR1C1], 110540933 [AKR1C1], 110542801 [AKR1C1], 132649305 [AKR1C1], 110560700 [AKR1C3]).
* The complex of Hif1a + Arnt induces expression of Vegfa.

Genes:
* Akr1a1 (110546525): aldo-keto reductase family 1 member A1 isoform X2 [K00002; EC 1.1.1.2]
* 110553070: carbonyl reductase [NADPH] 1 [K00079; EC 1.1.1.184, 1.1.1.189, 1.1.1.197]
* 132648611: carbonyl reductase [NADPH] 1 [K00079; EC 1.1.1.184, 1.1.1.189, 1.1.1.197]
* 110539888: aldo-keto reductase family 1 member C21-like [K00212; EC 1.1.1.149, 1.1.1.357, 1.3.1.20]
* 110540933: LOW QUALITY PROTEIN: estradiol 17 beta-dehydrogenase 5 [K00212; EC 1.1.1.149, 1.1.1.357, 1.3.1.20]
* 110542801: aldo-keto reductase family 1 member C21 [K00212; EC 1.1.1.149, 1.1.1.357, 1.3.1.20]
* 132649305: aldo-keto reductase family 1 member C21-like [K00212; EC 1.1.1.149, 1.1.1.357, 1.3.1.20]
* Sdha (110545371): succinate dehydrogenase [ubiquinone] flavoprotein subunit, mitochondrial [K00234; EC 1.3.5.1]
* Sdhb (110542105): succinate dehydrogenase [ubiquinone] iron-sulfur subunit, mitochondrial [K00235; EC 1.3.5.1]
* 110565511: succinate dehydrogenase [ubiquinone] iron-sulfur subunit, mitochondrial [K00235; EC 1.3.5.1]
* Sdhc (110554447): succinate dehydrogenase cytochrome b560 subunit, mitochondrial [K00236]
* Sdhd (110562010): succinate dehydrogenase [ubiquinone] cytochrome b small subunit, mitochondrial [K00237]
* Nqo1 (110546152): NAD(P)H dehydrogenase [quinone] 1 isoform X1 [K00355; EC 1.6.5.2]
* 110558163: cytochrome b-c1 complex subunit Rieske, mitochondrial [K00411; EC 7.1.1.8]
* CYTB (18129816): cytochrome b [K00412]
* 110562123: ubiquinol-cytochrome c reductase cytochrome c1 subunit [K00413]
* 110565565: cytochrome b-c1 complex subunit 1, mitochondrial [K00414]
* 110547840: cytochrome b-c1 complex subunit 2, mitochondrial [K00415]
* 110563073: ubiquinol-cytochrome c reductase subunit 6 [K00416]
* 110541587: ubiquinol-cytochrome c reductase subunit 7 [K00417]
* 110566245: ubiquinol-cytochrome c reductase subunit 7 [K00417]
* 110548775: ubiquinol-cytochrome c reductase subunit 8 [K00418]
* 110561759: ubiquinol-cytochrome c reductase subunit 8 [K00418]
* 110546118: ubiquinol-cytochrome c reductase subunit 9 [K00419]
* 110551313: ubiquinol-cytochrome c reductase subunit 10 [K00420]
* 132652984: ubiquinol-cytochrome c reductase subunit 10 [K00420]
* 110544368: LOW QUALITY PROTEIN: heme oxygenase 1-like [K00510; EC 1.14.14.18]
* Hmox1 (110560720): heme oxygenase 1 [K00510; EC 1.14.14.18]
* 110545508: glutathione S-transferase Mu 1 [K00799; EC 2.5.1.18]
* 110545509: glutathione S-transferase Mu 7 isoform X2 [K00799; EC 2.5.1.18]
* 110545510: glutathione S-transferase Mu 6 isoform X1 [K00799; EC 2.5.1.18]
* 110545512: glutathione S-transferase Mu 3 [K00799; EC 2.5.1.18]
* 110545513: glutathione S-transferase Mu 2-like [K00799; EC 2.5.1.18]
* Gstm4 (110545515): glutathione S-transferase Mu 4 isoform X2 [K00799; EC 2.5.1.18]
* 110545532: glutathione S-transferase Mu 2 [K00799; EC 2.5.1.18]
* Gstm3 (110545544): glutathione S-transferase Mu 3 isoform X2 [K00799; EC 2.5.1.18]
* 110548307: glutathione S-transferase alpha-5 [K00799; EC 2.5.1.18]
* 110548312: glutathione S-transferase-like [K00799; EC 2.5.1.18]
* Mgst2 (110549425): microsomal glutathione S-transferase 2 isoform X1 [K00799; EC 2.5.1.18]
* Gsto2 (110550379): glutathione S-transferase omega-2 isoform X1 [K00799; EC 2.5.1.18]
* Gsto1 (110550383): glutathione S-transferase omega-1 [K00799; EC 2.5.1.18]
* Mgst3 (110551803): glutathione S-transferase 3, mitochondrial [K00799; EC 2.5.1.18]
* 110558691: glutathione S-transferase theta-4 [K00799; EC 2.5.1.18]
* 110558696: glutathione S-transferase theta-3 [K00799; EC 2.5.1.18]
* 110558698: glutathione S-transferase theta-2-like isoform X2 [K00799; EC 2.5.1.18]
* Mgst1 (110558924): microsomal glutathione S-transferase 1 isoform X1 [K00799; EC 2.5.1.18]
* 110560491: glutathione S-transferase alpha-4 [K00799; EC 2.5.1.18]
* 110560493: glutathione S-transferase A2 [K00799; EC 2.5.1.18]
* 110560494: glutathione S-transferase A2-like [K00799; EC 2.5.1.18]
* 110560497: glutathione S-transferase A2-like [K00799; EC 2.5.1.18]
* 132646041: glutathione S-transferase theta-1 [K00799; EC 2.5.1.18]
* Pik3cb (110548394): phosphatidylinositol 4,5-bisphosphate 3-kinase catalytic subunit beta isoform isoform X1 [K00922; EC 2.7.1.153]
* Pik3ca (110556252): phosphatidylinositol 4,5-bisphosphate 3-kinase catalytic subunit alpha isoform [K00922; EC 2.7.1.153]
* Pik3cd (110565112): phosphatidylinositol 4,5-bisphosphate 3-kinase catalytic subunit delta isoform isoform X1 [K00922; EC 2.7.1.153]
* Pten (110561175): phosphatidylinositol 3,4,5-trisphosphate 3-phosphatase and dual-specificity protein phosphatase PTEN [K01110; EC 3.1.3.16, 3.1.3.48, 3.1.3.67]
* Pld1 (110553679): phospholipase D1 isoform X1 [K01115; EC 3.1.4.4]
* Pld2 (110557322): phospholipase D2 [K01115; EC 3.1.4.4]
* Ephx1 (110559921): epoxide hydrolase 1 [K01253; EC 3.3.2.9]
* ATP8 (18129808): ATP synthase F0 subunit 8 [K02125]
* ATP6 (18129809): ATP synthase F0 subunit 6 [K02126]
* Atp5pb (110562102): ATP synthase F(0) complex subunit B1, mitochondrial [K02127]
* 110539874: F-type H+-transporting ATPase subunit c [K02128]
* Atp5mc2 (110552332): ATP synthase F(0) complex subunit C2, mitochondrial [K02128]
* Atp5mc1 (110553412): ATP synthase F(0) complex subunit C1, mitochondrial [K02128]
* Atp5mc3 (110556580): ATP synthase F(0) complex subunit C3, mitochondrial [K02128]
* 110559331: F-type H+-transporting ATPase subunit c [K02128]
* Atp5pf (110565199): ATP synthase-coupling factor 6, mitochondrial [K02131]
* Atp5f1a (110553531): ATP synthase subunit alpha, mitochondrial [K02132]
* Atp5f1b (110548986): ATP synthase subunit beta, mitochondrial [K02133; EC 7.1.2.2]
* Atp5f1d (110551379): ATP synthase subunit delta, mitochondrial [K02134]
* Atp5f1e (110556817): ATP synthase subunit epsilon, mitochondrial [K02135]
* Atp5f1c (110545613): ATP synthase subunit gamma, mitochondrial isoform X1 [K02136]
* Atp5po (110542169): ATP synthase subunit O, mitochondrial [K02137]
* Atp5pd (110547691): ATP synthase subunit d, mitochondrial [K02138]
* Bad (110551603): bcl2-associated agonist of cell death isoform X1 [K02158]
* COX1 (18129805): cytochrome c oxidase subunit I [K02256; EC 7.1.1.9]
* COX2 (18129807): cytochrome c oxidase subunit II [K02261]
* COX3 (18129810): cytochrome c oxidase subunit III [K02262]
* 110550097: cytochrome c oxidase subunit 4 [K02263]
* 110551144: cytochrome c oxidase subunit 4 [K02263]
* 110558544: cytochrome c oxidase subunit 5a [K02264]
* 110544616: cytochrome c oxidase subunit 5b [K02265]
* 110545438: cytochrome c oxidase subunit 5b [K02265]
* 110553739: cytochrome c oxidase subunit 6a [K02266]
* 110551006: cytochrome c oxidase subunit 6b [K02267]
* 110561068: cytochrome c oxidase subunit 6b [K02267]
* 110549789: cytochrome c oxidase subunit 6c [K02268]
* 110563852: cytochrome c oxidase subunit 6c [K02268]
* 110551767: cytochrome c oxidase subunit 7a [K02270]
* Cox7a2l (110555467): cytochrome c oxidase subunit 7a [K02270]
* 110562708: cytochrome c oxidase subunit 7a [K02270]
* 110541746: cytochrome c oxidase subunit 7b [K02271]
* 110541909: cytochrome c oxidase subunit 7b [K02271]
* 110543482: cytochrome c oxidase subunit 7b [K02271]
* 110565114: cytochrome c oxidase subunit 7b [K02271]
* 132647959: cytochrome c oxidase subunit 7b [K02271]
* 110540133: cytochrome c oxidase subunit 7c [K02272]
* 110546301: cytochrome c oxidase subunit 8 [K02273]
* 110551609: cytochrome c oxidase subunit 8 [K02273]
* 110553885: cytochrome c oxidase subunit 8 [K02273]
* 110562020: cytochrome c oxidase subunit 8 [K02273]
* Nfkb1 (110558602): nuclear factor NF-kappa-B p105 subunit isoform X2 [K02580]
* Pik3r2 (110549145): phosphatidylinositol 3-kinase regulatory subunit beta [K02649]
* Pik3r1 (110553683): phosphatidylinositol 3-kinase regulatory subunit alpha isoform X1 [K02649]
* Pik3r3 (110563512): phosphatidylinositol 3-kinase regulatory subunit gamma isoform X1 [K02649]
* Hras (110553931): GTPase HRas isoform X1 [K02833]
* Sos1 (110547073): son of sevenless homolog 1 isoform X1 [K03099]
* Sos2 (110556913): son of sevenless homolog 2 isoform X1 [K03099]
* Cat (110562094): catalase [K03781; EC 1.11.1.6]
* ND1 (18129817): NADH dehydrogenase subunit 1 [K03878; EC 7.1.1.2]
* ND2 (18129806): NADH dehydrogenase subunit 2 [K03879; EC 7.1.1.2]
* ND3 (18129811): NADH dehydrogenase subunit 3 [K03880; EC 7.1.1.2]
* ND4 (18129813): NADH dehydrogenase subunit 4 [K03881; EC 7.1.1.2]
* ND4L (18129812): NADH dehydrogenase subunit 4L [K03882; EC 7.1.1.2]
* ND5 (18129814): NADH dehydrogenase subunit 5 [K03883; EC 7.1.1.2]
* ND6 (18129815): NADH dehydrogenase subunit 6 [K03884; EC 7.1.1.2]
* Ndufs1 (110555344): NADH-ubiquinone oxidoreductase 75 kDa subunit, mitochondrial [K03934; EC 7.1.1.2]
* Ndufs2 (110554424): NADH dehydrogenase [ubiquinone] iron-sulfur protein 2, mitochondrial isoform X2 [K03935; EC 7.1.1.2]
* Ndufs3 (110550736): NADH dehydrogenase [ubiquinone] iron-sulfur protein 3, mitochondrial [K03936; EC 7.1.1.2]
* Ndufs4 (110565491): NADH dehydrogenase [ubiquinone] iron-sulfur protein 4, mitochondrial [K03937]
* Ndufs5 (110563867): NADH dehydrogenase [ubiquinone] iron-sulfur protein 5 [K03938]
* Ndufs6 (110545374): NADH dehydrogenase [ubiquinone] iron-sulfur protein 6, mitochondrial isoform X1 [K03939]
* 110559628: NADH dehydrogenase (ubiquinone) Fe-S protein 6 [K03939]
* Ndufs7 (110551378): NADH dehydrogenase [ubiquinone] iron-sulfur protein 7, mitochondrial isoform X2 [K03940; EC 7.1.1.2]
* Ndufs8 (110547122): NADH dehydrogenase [ubiquinone] iron-sulfur protein 8, mitochondrial [K03941; EC 7.1.1.2]
* Ndufv1 (110547204): NADH dehydrogenase [ubiquinone] flavoprotein 1, mitochondrial [K03942; EC 7.1.1.2]
* Ndufv2 (110544152): NADH dehydrogenase [ubiquinone] flavoprotein 2, mitochondrial isoform X1 [K03943; EC 7.1.1.2]
* Ndufv3 (110553314): NADH dehydrogenase [ubiquinone] flavoprotein 3, mitochondrial isoform X2 [K03944]
* 110554348: NADH dehydrogenase (ubiquinone) flavoprotein 3 [K03944]
* 110548267: NADH dehydrogenase (ubiquinone) 1 alpha subcomplex subunit 1 [K03945]
* 110560771: NADH dehydrogenase (ubiquinone) 1 alpha subcomplex subunit 1 [K03945]
* Ndufa1 (110563820): NADH dehydrogenase [ubiquinone] 1 alpha subcomplex subunit 1 [K03945]
* Ndufa2 (110557374): NADH dehydrogenase [ubiquinone] 1 alpha subcomplex subunit 2 [K03946]
* Ndufa3 (110556000): NADH dehydrogenase [ubiquinone] 1 alpha subcomplex subunit 3 [K03947]
* 110566751: NADH dehydrogenase (ubiquinone) 1 alpha subcomplex subunit 3 [K03947]
* 132649951: NADH dehydrogenase (ubiquinone) 1 alpha subcomplex subunit 3 [K03947]
* Coxfa4l2 (110561559): NADH dehydrogenase [ubiquinone] 1 alpha subcomplex subunit 4-like 2 [K03948]
* Coxfa4 (110565792): cytochrome c oxidase subunit NDUFA4 [K03948]
* 110542118: NADH dehydrogenase (ubiquinone) 1 alpha subcomplex subunit 5 [K03949]
* Ndufa5 (110549558): NADH dehydrogenase [ubiquinone] 1 alpha subcomplex subunit 5 [K03949]
* Ndufa6 (110554107): NADH dehydrogenase [ubiquinone] 1 alpha subcomplex subunit 6 [K03950]
* Ndufa7 (110558125): NADH dehydrogenase [ubiquinone] 1 alpha subcomplex subunit 7 isoform X1 [K03951]
* Ndufa8 (110541122): NADH dehydrogenase [ubiquinone] 1 alpha subcomplex subunit 8 [K03952]
* Ndufa9 (110545555): NADH dehydrogenase [ubiquinone] 1 alpha subcomplex subunit 9, mitochondrial [K03953]
* Ndufa10 (110545748): NADH dehydrogenase [ubiquinone] 1 alpha subcomplex subunit 10, mitochondrial [K03954]
* Ndufab1 (110550637): acyl carrier protein, mitochondrial [K03955]
* 110554838: NADH dehydrogenase (ubiquinone) 1 alpha/beta subcomplex 1, acyl-carrier protein [K03955]
* Ndufa11 (110546256): NADH dehydrogenase [ubiquinone] 1 alpha subcomplex subunit 11 [K03956]
* Ndufb1 (110556444): NADH dehydrogenase [ubiquinone] 1 beta subcomplex subunit 1 isoform X1 [K03957]
* 132646281: NADH dehydrogenase (ubiquinone) 1 beta subcomplex subunit 1 [K03957]
* 132646755: NADH dehydrogenase (ubiquinone) 1 beta subcomplex subunit 1 [K03957]
* 132652734: NADH dehydrogenase (ubiquinone) 1 beta subcomplex subunit 1 [K03957]
* Ndufb2 (110545792): NADH dehydrogenase [ubiquinone] 1 beta subcomplex subunit 2, mitochondrial [K03958]
* Ndufb3 (110557661): NADH dehydrogenase [ubiquinone] 1 beta subcomplex subunit 3 [K03959]
* Ndufb4 (110565338): NADH dehydrogenase [ubiquinone] 1 beta subcomplex subunit 4 [K03960]
* Ndufb5 (110556258): NADH dehydrogenase [ubiquinone] 1 beta subcomplex subunit 5, mitochondrial [K03961]
* Ndufb6 (110561664): NADH dehydrogenase [ubiquinone] 1 beta subcomplex subunit 6 [K03962]
* Ndufb7 (110545805): NADH dehydrogenase [ubiquinone] 1 beta subcomplex subunit 7 [K03963]
* Ndufb8 (110556042): NADH dehydrogenase [ubiquinone] 1 beta subcomplex subunit 8, mitochondrial isoform X1 [K03964]
* Ndufb9 (110552437): NADH dehydrogenase [ubiquinone] 1 beta subcomplex subunit 9 isoform X1 [K03965]
* Ndufb10 (110553035): NADH dehydrogenase [ubiquinone] 1 beta subcomplex subunit 10 [K03966]
* Ndufc1 (110545137): NADH dehydrogenase [ubiquinone] 1 subunit C1, mitochondrial [K03967]
* Ndufc2 (110547304): NADH dehydrogenase [ubiquinone] 1 subunit C2 [K03968]
* 110560700: 3-alpha-hydroxysteroid dehydrogenase isoform X2 [K04119; EC 1.1.1.51, 1.1.1.188, 1.1.1.213, 1.1.1.357]
* Egf (110553196): pro-epidermal growth factor [K04357]
* Egfr (110539539): epidermal growth factor receptor [K04361; EC 2.7.10.1]
* Grb2 (110547825): growth factor receptor-bound protein 2 [K04364]
* Braf (110545779): serine/threonine-protein kinase B-raf isoform X8 [K04365; EC 2.7.11.1]
* Raf1 (110550814): RAF proto-oncogene serine/threonine-protein kinase isoform X2 [K04366; EC 2.7.11.1]
* Map2k1 (110559000): dual specificity mitogen-activated protein kinase kinase 1 [K04368; EC 2.7.12.2]
* Map2k2 (110555605): dual specificity mitogen-activated protein kinase kinase 2 isoform X1 [K04369; EC 2.7.12.2]
* Mapk3 (110547978): mitogen-activated protein kinase 3 [K04371; EC 2.7.11.24]
* Mapk1 (110553796): mitogen-activated protein kinase 1 isoform X2 [K04371; EC 2.7.11.24]
* Fos (110546962): protein c-Fos [K04379]
* Rac1 (110557417): ras-related C3 botulinum toxin substrate 1 isoform X1 [K04392]
* Map3k5 (110554628): mitogen-activated protein kinase kinase kinase 5 isoform X1 [K04426; EC 2.7.11.25]
* Map2k4 (110552225): dual specificity mitogen-activated protein kinase kinase 4 isoform X1 [K04430; EC 2.7.12.2]
* Map2k7 (132650544): LOW QUALITY PROTEIN: dual specificity mitogen-activated protein kinase kinase 7 [K04431; EC 2.7.12.2]
* Mapk8 (110552285): mitogen-activated protein kinase 8 isoform X1 [K04440; EC 2.7.11.24]
* Mapk9 (110557386): mitogen-activated protein kinase 9 isoform X1 [K04440; EC 2.7.11.24]
* Mapk10 (110562875): mitogen-activated protein kinase 10 isoform X1 [K04440; EC 2.7.11.24]
* Mapk14 (110546562): mitogen-activated protein kinase 14 isoform X1 [K04441; EC 2.7.11.24]
* Mapk13 (110546585): mitogen-activated protein kinase 13 [K04441; EC 2.7.11.24]
* Mapk12 (110549673): mitogen-activated protein kinase 12 [K04441; EC 2.7.11.24]
* Mapk11 (110549680): mitogen-activated protein kinase 11 isoform X1 [K04441; EC 2.7.11.24]
* Jun (110559727): transcription factor Jun [K04448]
* Akt2 (110556719): RAC-beta serine/threonine-protein kinase isoform X1 [K04456; EC 2.7.11.1]
* Akt1 (110558966): RAC-alpha serine/threonine-protein kinase [K04456; EC 2.7.11.1]
* Akt3 (110564898): RAC-gamma serine/threonine-protein kinase isoform X1 [K04456; EC 2.7.11.1]
* Map3k14 (110545661): mitogen-activated protein kinase kinase kinase 14 [K04466; EC 2.7.11.25]
* 110544653: LOW QUALITY PROTEIN: inhibitor of nuclear factor kappa-B kinase subunit alpha-like [K04467; EC 2.7.11.10]
* Chuk (110552966): inhibitor of nuclear factor kappa-B kinase subunit alpha isoform X1 [K04467; EC 2.7.11.10]
* Sod2 (110547884): superoxide dismutase [Mn], mitochondrial [K04564; EC 1.15.1.1]
* 110540936: superoxide dismutase [Cu-Zn]-like [K04565; EC 1.15.1.1]
* 110546715: superoxide dismutase [Cu-Zn]-like [K04565; EC 1.15.1.1]
* Sod1 (110563717): superoxide dismutase [Cu-Zn] [K04565; EC 1.15.1.1]
* Nfkbia (110562401): NF-kappa-B inhibitor alpha [K04734]
* Rela (110549347): transcription factor p65 isoform X1 [K04735]
* Met (110558703): hepatocyte growth factor receptor [K05099; EC 2.7.10.1]
* Vegfa (110550366): vascular endothelial growth factor A, long form isoform X3 [K05448]
* Hgf (110565312): hepatocyte growth factor isoform X1 [K05460]
* Nfe2l2 (110562029): nuclear factor erythroid 2-related factor 2 isoform X1 [K05638]
* Ptpn1 (110548929): tyrosine-protein phosphatase non-receptor type 1 isoform X1 [K05696; EC 3.1.3.48]
* Ptprj (110550744): receptor-type tyrosine-protein phosphatase eta [K05698; EC 3.1.3.48]
* Src (110566227): proto-oncogene tyrosine-protein kinase Src isoform X2 [K05704; EC 2.7.10.2]
* Ptk2 (110542391): focal adhesion kinase 1 isoform X4 [K05725; EC 2.7.10.2]
* Vdac1 (110549632): voltage-dependent anion-selective channel protein 1 [K05862]
* Slc25a4 (110556812): ADP/ATP translocase 1 [K05863]
* Slc25a5 (110566446): ADP/ATP translocase 2 [K05863]
* Slc25a31 (110566972): ADP/ATP translocase 4 [K05863]
* Prkcd (110547587): protein kinase C delta type [K06068; EC 2.7.11.13]
* Prkd1 (110539497): serine/threonine-protein kinase D1 isoform X1 [K06070; EC 2.7.11.13]
* Prkd3 (110547071): serine/threonine-protein kinase D3 [K06070; EC 2.7.11.13]
* Prkd2 (110552643): serine/threonine-protein kinase D2 [K06070; EC 2.7.11.13]
* Pdpk1 (110553013): 3-phosphoinositide-dependent protein kinase 1 [K06276; EC 2.7.11.1]
* Abl1 (110558915): tyrosine-protein kinase ABL1 isoform X1 [K06619; EC 2.7.10.2]
* Ikbkb (110556613): inhibitor of nuclear factor kappa-B kinase subunit beta isoform X1 [K07209; EC 2.7.11.10]
* Ikbkg (110562528): NF-kappa-B essential modulator isoform X3 [K07210]
* Ptpn11 (110546380): tyrosine-protein phosphatase non-receptor type 11 isoform X1 [K07293; EC 3.1.3.48]
* 110558545: cytochrome P450 1A1 [K07408; EC 1.14.14.1]
* 110558530: cytochrome P450 1A2 [K07409; EC 1.14.14.1]
* 110547086: cytochrome P450 1B1 [K07410; EC 1.14.14.1]
* 110540184: cytochrome P450 family 2 subfamily E1 [K07415; EC 1.14.14.-]
* 110556741: cytochrome P450 2F2 [K07416; EC 1.14.14.1]
* As3mt (110556617): arsenite methyltransferase isoform X1 [K07755; EC 2.1.1.137]
* Kras (110558913): GTPase KRas isoform X1 [K07827]
* 110544642: GTPase NRas [K07828]
* Nras (110544765): GTPase NRas [K07828]
* Nox1 (110543697): NADPH oxidase 1 isoform X1 [K08008]
* 110545249: cytochrome b-245 light chain [K08009]
* Ncf2 (110546192): neutrophil cytosol factor 2 [K08010]
* Ncf1 (110554210): neutrophil cytosol factor 1 [K08011]
* Hif1a (110556968): hypoxia-inducible factor 1-alpha isoform X1 [K08268]
* Ephx2 (110559220): bifunctional epoxide hydrolase 2 [K08726; EC 3.3.2.10, 3.1.3.76]
* Araf (110541705): serine/threonine-protein kinase A-Raf isoform X1 [K08845; EC 2.7.11.1]
* Abl2 (110563282): tyrosine-protein kinase ABL2 isoform X2 [K08887; EC 2.7.10.2]
* Ahr (110561401): aryl hydrocarbon receptor [K09093]
* Arnt (110541000): aryl hydrocarbon receptor nuclear translocator [K09097]
* Foxo3 (110555699): forkhead box protein O3 [K09408]
* Ppif (110565488): peptidyl-prolyl cis-trans isomerase F, mitochondrial isoform X2 [K09565; EC 5.2.1.8]
* Keap1 (110555771): kelch-like ECH-associated protein 1 [K10456]
* Ndufb11 (110539398): NADH dehydrogenase [ubiquinone] 1 beta subcomplex subunit 11, mitochondrial [K11351]
* Ndufa12 (110554924): NADH dehydrogenase [ubiquinone] 1 alpha subcomplex subunit 12 [K11352]
* Ndufa13 (110549185): NADH dehydrogenase [ubiquinone] 1 alpha subcomplex subunit 13 [K11353]
* Lpo (110566142): lactoperoxidase isoform X1 [K12550; EC 1.11.1.7]
* Acp1 (110565830): low molecular weight phosphotyrosine protein phosphatase isoform X1 [K14394; EC 3.1.3.2, 3.1.3.48]
* Slc26a1 (110557445): sulfate anion transporter 1 [K14700]
* Slc26a2 (110546705): sulfate transporter [K14701]
* Slc26a6 (110565538): solute carrier family 26 member 6 isoform X1 [K14704]
* Slc26a9 (110540178): solute carrier family 26 member 9 isoform X1 [K14706]
* Vdac2 (110548867): voltage-dependent anion-selective channel protein 2 [K15040]
* Vdac3 (110556618): voltage-dependent anion-selective channel protein 3 [K15041]
* Nox4 (110564767): NADPH oxidase 4 isoform X1 [K21423; EC 1.6.3.-]
* Ephx3 (110548893): epoxide hydrolase 3 [K22368; EC 3.3.2.10]
* Ephx4 (110549080): epoxide hydrolase 4 isoform X1 [K22369; EC 3.3.-.-]
